EMBL GEMs Mycobacterium goodii X7B: Cysteine Metabolism
Organism: Mycobacterium goodii X7B
10 reactions and 20 genes.
The model file names no subsystems; reactions are grouped by the subsystem or pathway that their identifiers have in BiGG, VMH, KEGG or MetaCyc, so a group may be only a fragment of its pathway.

- Cys-Gly + H2O → L-Cysteine + Glycine in the cytosol. Alanyl aminopeptidase (cys-gly) (EC 3.4.13.18), encoded by WP_049745751.1 or WP_049746017.1.
- L-Cysteine + H2O → Hydrogen sulfide + Ammonium + Pyruvate in the cytosol. Cysteine Desulfhydrase (EC 4.4.1.8), encoded by WP_049743869.1 or WP_049743890.1.
- O-Acetyl-L-serine + Hydrogen sulfide → Acetate + L-Cysteine + H+ in the cytosol. Cysteine synthase (EC 2.5.1.65), encoded by WP_049743462.1 or WP_049744246.1 or WP_049745589.1.
- ATP + GTP + H2O + Sulfate → Adenosine 5'-phosphosulfate + GDP + Phosphate + Diphosphate in the cytosol. Sulfate adenyltransferase (EC 2.7.7.4), encoded by WP_049748208.1 or (WP_049745526.1 and WP_049745527.1).
- Adenosine 5'-phosphosulfate + ATP → ADP + H+ + 3'-Phosphoadenylyl sulfate in the cytosol. Adenylyl-sulfate kinase (EC 2.7.1.25), encoded by WP_049747879.1 or (WP_049745526.1 and WP_049745527.1).
- 3'-Phosphoadenylyl sulfate + Reduced thioredoxin → 2 H+ + Adenosine 3',5'-bisphosphate + Sulfite + Oxidized thioredoxin in the cytosol. Phosphoadenylyl-sulfate reductase (thioredoxin) (EC 1.8.4.8), encoded by WP_049744034.1 or WP_049745882.1 or WP_049746924.1.
- H2O + Adenosine 3',5'-bisphosphate → AMP + Phosphate in the cytosol. 3',5'-bisphosphate nucleotidase (EC 3.1.3.7), encoded by WP_049745528.1 or WP_049746090.1.
- 5 H+ + 3 NADPH + Sulfite → 3 H2O + Hydrogen sulfide + 3 NADP+ in the cytosol. Sulfite reductase  NADPH2 (EC 1.8.1.2), encoded by WP_049749082.1.
- Acetyl-CoA + L-Serine ⇌ O-Acetyl-L-serine + CoA in the cytosol. Serine O-acetyltransferase (EC 2.3.1.30), encoded by WP_049746926.1 or WP_083452844.1.
- O-Acetyl-L-serine + Thiosulfate → Acetate + S-Sulfo-L-cysteine in the cytosol. O-acetyl-L-serine sulfhydrylase (EC 2.5.1.47), encoded by WP_053194550.1.